EMBL GEMs Aminobacterium mobile DSM 12262: Nitrogen metabolism
Organism: Aminobacterium mobile DSM 12262
5 reactions and 4 genes.
The model file names no subsystems; reactions are grouped by the subsystem or pathway that their identifiers have in BiGG, VMH, KEGG or MetaCyc, so a group may be only a fragment of its pathway.

1. Allantoinase, EC 3.5.2.5
   Allantoin + H2O → Allantoate + H+  (cytosol)
   Genes: WP_024822867.1 or WP_084043827.1

2. Carbamate kinase, EC 2.7.2.2
   ATP + CO2 + Ammonium ⇌ ADP + Carbamoyl phosphate + 2 H+  (cytosol)
   Genes: WP_024822870.1

3. Nitrous oxide reductase (nadh), EC 1.7.99.6
   H+ + Nitrous oxide + Nicotinamide adenine dinucleotide - reduced → H2O + Nicotinamide adenine dinucleotide + Nitrogen  (cytosol)
   Genes: WP_024821286.1

4. Nitrite Reductase (Menaquinole-8, periplasm)
   3 Menaquinol 8 [cytosol] + 2 H+ [periplasm] + Nitrite [periplasm] → 3 Menaquinone 8 [cytosol] + 2 H2O [periplasm] + Ammonium [periplasm]

5. Ureidoglycolate hydrolase, EC 3.5.3.19
   2 H+ + H2O + (-)-Ureidoglycolate → CO2 + Glyoxylate + 2 Ammonium  (cytosol)

Genes: WP_024822867.1, WP_084043827.1, WP_024822870.1, WP_024821286.1